# Valine, leucine and isoleucine degradation - Bartonella harrusi
KEGG pathway bhar00280
Organism: Bartonella harrusi (Prokaryotes > Bacteria > Alphaproteobacteria > Bartonella)
The steps and any description are KEGG's general ones. This genome's genes are matched to them by orthology.
Only part of this genome's gene assignments is listed here.
Class: Metabolism > Amino acid metabolism

Reactions:
* Enzyme N6-(dihydrolipoyl)lysine => Enzyme N6-(lipoyl)lysine. Enzyme N6-(dihydrolipoyl)lysine + NAD+ <=> Enzyme N6-(lipoyl)lysine + NADH + H+ (R07618, EC 1.8.1.4). Catalysed by dihydrolipoyl dehydrogenase: lpdA (NMK50_01900), lpdA (NMK50_09710).
* (S)-Methylmalonate semialdehyde => Methylmalonate. (S)-Methylmalonate semialdehyde + NAD+ + H2O <=> Methylmalonate + NADH + H+ (R03869, EC 1.2.1.3). Catalysed by aldehyde dehydrogenase (NAD+): NMK50_01650.
